# Galactose metabolism - Vigna radiata (mung bean)
KEGG pathway vra00052
Organism: Vigna radiata (mung bean) (Eukaryotes > Plants > Eudicots > Pea family)
Genes are placed on KEGG's reference pathway by orthology. The organism may not use every step.
Class: Metabolism > Carbohydrate metabolism

[Galactose degradation, Leloir pathway, galactose => alpha-D-glucose-1P (module M00632, partly present)]
Step 1: D-Galactose <=> alpha-D-Galactose (R10619, EC 5.1.3.3). Catalysed by aldose 1-epimerase: 106757031, 106758648, 106764964, 106765076, 106768078.
Step 2: alpha-D-Galactose => alpha-D-Galactose 1-phosphate. Reaction R01092. No gene is listed for this step.
Step 3: alpha-D-Galactose 1-phosphate + UDP-glucose <=> UDP-alpha-D-galactose + D-Glucose 1-phosphate. UDP-glucose + alpha-D-Galactose 1-phosphate <=> D-Glucose 1-phosphate + UDP-alpha-D-galactose (R00955, EC 2.7.7.12). Catalysed by UDPglucose--hexose-1-phosphate uridylyltransferase: 106775358.
Step 4: UDP-alpha-D-galactose <=> UDP-glucose. UDP-glucose <=> UDP-alpha-D-galactose (R00291, EC 5.1.3.2). Catalysed by UDP-glucose 4-epimerase: 106765606, 106767273, 106769420, 106777767.

[Further reactions]
- D-Tagatose 6-phosphate <=> D-Tagatose 1,6-bisphosphate. D-Tagatose 6-phosphate + ATP <=> D-Tagatose 1,6-bisphosphate + ADP (R03236, EC 2.7.1.11). Catalysed by 6-phosphofructokinase 1: 106762153, 106762554, 106765482, 106766865, 106772371, 106773835, 106776785, 106780236.
- D-Tagatose 6-phosphate <=> D-Tagatose 1,6-bisphosphate. CTP + D-Tagatose 6-phosphate <=> CDP + D-Tagatose 1,6-bisphosphate (R03237, EC 2.7.1.11). Catalysed by 6-phosphofructokinase 1: 106762153, 106762554, 106765482, 106766865, 106772371, 106773835, 106776785, 106780236.
- D-Tagatose 6-phosphate <=> D-Tagatose 1,6-bisphosphate. UTP + D-Tagatose 6-phosphate <=> UDP + D-Tagatose 1,6-bisphosphate (R03238, EC 2.7.1.11). Catalysed by 6-phosphofructokinase 1: 106762153, 106762554, 106765482, 106766865, 106772371, 106773835, 106776785, 106780236.
- D-Tagatose 6-phosphate <=> D-Tagatose 1,6-bisphosphate. ITP + D-Tagatose 6-phosphate <=> IDP + D-Tagatose 1,6-bisphosphate (R03239, EC 2.7.1.11). Catalysed by 6-phosphofructokinase 1: 106762153, 106762554, 106765482, 106766865, 106772371, 106773835, 106776785, 106780236.
- alpha-D-Galactose 1-phosphate <=> UDP-alpha-D-galactose. UTP + alpha-D-Galactose 1-phosphate <=> Diphosphate + UDP-alpha-D-galactose (R00502, EC 2.7.7.64). Catalysed by UDP-sugar pyrophosphorylase: 106762599.
- Lactose => alpha-D-Glucose + D-Galactose. Lactose + H2O <=> alpha-D-Glucose + D-Galactose (R01678, EC 3.2.1.23). Catalysed by beta-galactosidase: 106779264; beta-galactosidase: 106762651.
- alpha-D-Glucose <=> alpha-D-Glucose 6-phosphate. ATP + alpha-D-Glucose <=> ADP + alpha-D-Glucose 6-phosphate (R01786, EC 2.7.1.1). Catalysed by hexokinase: 106755003, 106766278, 106768708, 106773066, 106775279, 106776918.
- Galactan => D-Galactose. Galactan + H2O <=> D-Galactose + Galactan (R01105, EC 3.2.1.23). Catalysed by beta-galactosidase: 106779264.
- UDP-alpha-D-galactose => alpha-D-Galactosyl-(1->3)-1D-myo-inositol. UDP-alpha-D-galactose + myo-Inositol <=> UDP + alpha-D-Galactosyl-(1->3)-1D-myo-inositol (R01192, EC 2.4.1.123). Catalysed by inositol 3-alpha-galactosyltransferase: 106757161, 106757271, 106772016.
- alpha-D-Galactosyl-(1->3)-1D-myo-inositol <=> D-Galactose + myo-Inositol. alpha-D-Galactosyl-(1->3)-1D-myo-inositol + H2O <=> myo-Inositol + D-Galactose (R01194, EC 3.2.1.22). Catalysed by alpha-galactosidase: 106759200, 106762471, 106769890.
- Sucrose + alpha-D-Galactosyl-(1->3)-1D-myo-inositol => Raffinose. alpha-D-Galactosyl-(1->3)-1D-myo-inositol + Sucrose <=> myo-Inositol + Raffinose (R02411, EC 2.4.1.82). Catalysed by raffinose synthase: 106756272, 106757929, 106761957, 106764795, 106769143, 106771257.
- Raffinose => Sucrose. Raffinose + H2O <=> D-Galactose + Sucrose (R01103, EC 3.2.1.22). Catalysed by alpha-galactosidase: 106759200, 106762471, 106769890.
- Sucrose => D-Glucose + D-Fructose. Sucrose + H2O <=> D-Fructose + D-Glucose (R00801, EC 3.2.1.20, 3.2.1.26). Catalysed by alpha-glucosidase: 106774389, 106776167; beta-fructofuranosidase: 106754306, 106754384, 106757421, 106760958, 106762541, 106763119, 106768621, 106773632, 106774325, 106778032; beta-fructofuranosidase: 106756994, 106761731, 106768639, 106769609, 106772410.
- Raffinose => Melibiose. Raffinose + H2O <=> Melibiose + D-Fructose (R02410, EC 3.2.1.26). Catalysed by beta-fructofuranosidase: 106754306, 106754384, 106757421, 106760958, 106762541, 106763119, 106768621, 106773632, 106774325, 106778032; beta-fructofuranosidase: 106756994, 106761731, 106768639, 106769609, 106772410.
- Melibiose => D-Galactose + D-Glucose. Melibiose + H2O <=> D-Galactose + D-Glucose (R01101, EC 3.2.1.22). Catalysed by alpha-galactosidase: 106759200, 106762471, 106769890.
- Raffinose => Stachyose. alpha-D-Galactosyl-(1->3)-1D-myo-inositol + Raffinose <=> myo-Inositol + Stachyose (R03418, EC 2.4.1.67). Catalysed by stachyose synthetase: 106757206, 106757376.
- Stachyose => D-Galactose + Raffinose. Stachyose + H2O <=> Raffinose + D-Galactose (R03634, EC 3.2.1.22). Catalysed by alpha-galactosidase: 106759200, 106762471, 106769890.
- Stachyose => D-Gal alpha 1->6D-Gal alpha 1->6D-Glucose. Stachyose + H2O <=> D-Gal alpha 1->6D-Gal alpha 1->6D-Glucose + D-Fructose (R03635, EC 3.2.1.26). Catalysed by beta-fructofuranosidase: 106754306, 106754384, 106757421, 106760958, 106762541, 106763119, 106768621, 106773632, 106774325, 106778032; beta-fructofuranosidase: 106756994, 106761731, 106768639, 106769609, 106772410.
- D-Gal alpha 1->6D-Gal alpha 1->6D-Glucose => Melibiose + D-Galactose. D-Gal alpha 1->6D-Gal alpha 1->6D-Glucose + H2O <=> D-Galactose + Melibiose (R05549, EC 3.2.1.22). Catalysed by alpha-galactosidase: 106759200, 106762471, 106769890.
- D-Glucose 1-phosphate <=> UDP-glucose. UTP + D-Glucose 1-phosphate <=> Diphosphate + UDP-glucose (R00289, EC 2.7.7.64, 2.7.7.9). Catalysed by UTP--glucose-1-phosphate uridylyltransferase: 106762305, 106765159; UDP-sugar pyrophosphorylase: 106762599.
- D-Glucose 1-phosphate <=> alpha-D-Glucose 6-phosphate (R00959, EC 5.4.2.2). Catalysed by phosphoglucomutase: 106766802, 106771896.
- 3-beta-D-Galactosyl-sn-glycerol <=> Glycerol + D-Galactose. 3-beta-D-Galactosyl-sn-glycerol + H2O <=> D-Galactose + Glycerol (R01104, EC 3.2.1.22). Catalysed by alpha-galactosidase: 106759200, 106762471, 106769890.
- Epimelibiose <=> D-Mannose + D-Galactose. Epimelibiose + H2O <=> D-Mannose + D-Galactose (R01329, EC 3.2.1.22). Catalysed by alpha-galactosidase: 106759200, 106762471, 106769890.
- Melibiitol <=> D-Sorbitol + D-Galactose. Melibiitol + H2O <=> D-Sorbitol + D-Galactose (R02926, EC 3.2.1.22). Catalysed by alpha-galactosidase: 106759200, 106762471, 106769890.

[Other genes on the map]
- 106772199: probable alkaline/neutral invertase
